Organism: Leptospira tipperaryensis. Proteins placed by automatic annotation (unreviewed entries).

Sub-pathway: L-valine from pyruvate
Step 1 of 4: acetolactate synthase (EC 2.2.1.6). Genes: A0128_11450 (A0A1D7UXU2), A0128_11455 (A0A1D7UXW8), A0128_15070 (A0A1D7UZP4)
  2 pyruvate + H(+) = (2S)-2-acetolactate + CO2 [RHEA:25249]
Step 2 of 4: ketol-acid reductoisomerase (NADP(+)) (EC 1.1.1.86); ketol-acid reductoisomerase [NAD(P)(+)] (EC 1.1.1.383). Genes: ilvC (A0128_18820, A0A1D7V1J3)
  (2R)-2,3-dihydroxy-3-methylbutanoate + NADP(+) = (2S)-2-acetolactate + NADPH + H(+) [RHEA:22068]
  (2R,3R)-2,3-dihydroxy-3-methylpentanoate + NADP(+) = (S)-2-ethyl-2-hydroxy-3-oxobutanoate + NADPH + H(+) [RHEA:13493]
Step 3 of 4: dihydroxy-acid dehydratase (EC 4.2.1.9). Genes: ilvD (A0128_20530, A0A1D7V3K5)
  (2R)-2,3-dihydroxy-3-methylbutanoate = 3-methyl-2-oxobutanoate + H2O [RHEA:24809]
  (2R,3R)-2,3-dihydroxy-3-methylpentanoate = (S)-3-methyl-2-oxopentanoate + H2O [RHEA:27694]
Step 3 of 4: dihydroxy-acid dehydratase (EC 4.2.1.9). Genes: ilvD (A0128_12345, A0A1D7UYB8)
  (2R,3R)-2,3-dihydroxy-3-methylpentanoate = (S)-3-methyl-2-oxopentanoate + H2O [RHEA:27694]
  (2R)-2,3-dihydroxy-3-methylbutanoate = 3-methyl-2-oxobutanoate + H2O [RHEA:24809]
Step 4 of 4: branched-chain-amino-acid transaminase (EC 2.6.1.42). Genes: ilvE (A0128_19335, A0A1D7V1W4)
  L-isoleucine + 2-oxoglutarate = (S)-3-methyl-2-oxopentanoate + L-glutamate [RHEA:24801]
  L-valine + 2-oxoglutarate = 3-methyl-2-oxobutanoate + L-glutamate [RHEA:24813]
  L-leucine + 2-oxoglutarate = 4-methyl-2-oxopentanoate + L-glutamate [RHEA:18321]

Pathway: L-valine biosynthesis (amino-acid biosynthesis) in Leptospira tipperaryensis.
